Phosphatidylethanolamine biosynthesis in Anabarilius grahami

Class: Phospholipid metabolism. Proteins placed by automatic annotation (unreviewed entries).

Sub-pathway: phosphatidylethanolamine from CDP-diacylglycerol
Step 2 of 2: phosphatidylserine decarboxylase (EC 4.1.1.65). Genes: PISD (DPX16_7702, A0A3N0YRD6)
  a 1,2-diacyl-sn-glycero-3-phospho-L-serine + H(+) = a 1,2-diacyl-sn-glycero-3-phosphoethanolamine + CO2 [RHEA:20828]

Not placed at a step:
Other members. Genes: DPX16_17790 (A0A3N0YHU0)
